MapMan bin: Protein modification (part 2 of 2)
Species: Manihot esculenta
Database: MapMan bin assignment (MapMan store resource 540)
Identifier: 18
Child terms with annotated genes: Protein modification > glycosylation (85); Protein modification > methylation (11); Protein modification > targeting peptide maturation (52); Protein modification > cysteine disulfide formation (19); Protein modification > protein folding (51); Protein modification > acetylation (17); Protein modification > lipidation (68); Protein modification > phosphorylation (1377); Protein modification > ADP-ribosylation (5); Protein modification > tyrosine sulfation (1); Protein modification > S-nitrosylation (5); Protein modification > S-glutathionylation (25); Protein modification > hydroxylation (11)

Protein modification > phosphorylation, continued:
LOC110605063 LOC110605105 LOC110605122 LOC110605140 LOC110605141 LOC110605142 LOC110605178 LOC110605179 LOC110605246 LOC110605305 LOC110605306 LOC110605308 LOC110605309 LOC110605310 LOC110605352 LOC110605354 LOC110605355 LOC110605356 LOC110605357 LOC110605367 LOC110605380 LOC110605407 LOC110605485 LOC110605502 LOC110605523
LOC110605648 LOC110605748 LOC110605800 LOC110605808 LOC110605863 LOC110605867 LOC110605963 LOC110605985 LOC110605986 LOC110605987 LOC110606001 LOC110606007 LOC110606082 LOC110606168 LOC110606342 LOC110606352 LOC110606359 LOC110606401 LOC110606416 LOC110606444 LOC110606446 LOC110606457 LOC110606462 LOC110606474 LOC110606488
LOC110606490 LOC110606493 LOC110606506 LOC110606564 LOC110606580 LOC110606593 LOC110606614 LOC110606616 LOC110606622 LOC110606722 LOC110606760 LOC110606765 LOC110606804 LOC110606816 LOC110606818 LOC110606836 LOC110606899 LOC110606909 LOC110606921 LOC110606925 LOC110606945 LOC110606946 LOC110606947 LOC110606994 LOC110607014
LOC110607039 LOC110607059 LOC110607071 LOC110607101 LOC110607109 LOC110607114 LOC110607157 LOC110607162 LOC110608199 LOC110608364 LOC110608461 LOC110608481 LOC110608543 LOC110608556 LOC110608568 LOC110608580 LOC110608631 LOC110608645 LOC110608651 LOC110608665 LOC110608675 LOC110608687 LOC110608710 LOC110608742 LOC110608763
LOC110608803 LOC110608835 LOC110608932 LOC110608951 LOC110608963 LOC110609009 LOC110609016 LOC110609025 LOC110609026 LOC110609033 LOC110609056 LOC110609072 LOC110609078 LOC110609084 LOC110609096 LOC110609124 LOC110609134 LOC110609148 LOC110609157 LOC110609168 LOC110609198 LOC110609233 LOC110609234 LOC110609235 LOC110609307
LOC110609318 LOC110609324 LOC110609327 LOC110609329 LOC110609337 LOC110609341 LOC110609359 LOC110609360 LOC110609361 LOC110609363 LOC110609417 LOC110609418 LOC110609470 LOC110609488 LOC110609514 LOC110609539 LOC110609558 LOC110609578 LOC110609677 LOC110609715 LOC110609724 LOC110609725 LOC110609733 LOC110609734 LOC110609742
LOC110609752 LOC110609762 LOC110609784 LOC110609811 LOC110609850 LOC110609892 LOC110609928 LOC110609991 LOC110610013 LOC110610014 LOC110610115 LOC110610121 LOC110610183 LOC110610243 LOC110610252 LOC110610282 LOC110610350 LOC110610363 LOC110610370 LOC110610390 LOC110610442 LOC110610445 LOC110610460 LOC110610488 LOC110610525
LOC110610539 LOC110610543 LOC110610562 LOC110610582 LOC110610608 LOC110610612 LOC110610628 LOC110610631 LOC110610642 LOC110610668 LOC110610696 LOC110610702 LOC110610726 LOC110610800 LOC110610816 LOC110610848 LOC110610895 LOC110610898 LOC110610914 LOC110610940 LOC110611018 LOC110611034 LOC110611036 LOC110611050 LOC110611090
LOC110611157 LOC110611166 LOC110611186 LOC110611203 LOC110611210 LOC110611251 LOC110611260 LOC110611278 LOC110611294 LOC110611317 LOC110611334 LOC110611337 LOC110611345 LOC110611354 LOC110611355 LOC110611363 LOC110611388 LOC110611389 LOC110611394 LOC110611412 LOC110611437 LOC110611506 LOC110611522 LOC110611542 LOC110611568
LOC110611621 LOC110611631 LOC110611712 LOC110611719 LOC110611733 LOC110611738 LOC110611788 LOC110611814 LOC110611823 LOC110611840 LOC110611848 LOC110611904 LOC110611919 LOC110611940 LOC110612018 LOC110612021 LOC110612040 LOC110612055 LOC110612062 LOC110612070 LOC110612111 LOC110612113 LOC110612115 LOC110612118 LOC110612119
LOC110612125 LOC110612157 LOC110612252 LOC110612271 LOC110612279 LOC110612292 LOC110612308 LOC110612339 LOC110612349 LOC110612392 LOC110612403 LOC110612404 LOC110612428 LOC110612579 LOC110612719 LOC110612743 LOC110612754 LOC110612786 LOC110612791 LOC110612829 LOC110612896 LOC110612980 LOC110612990 LOC110613047 LOC110613048
LOC110613083 LOC110613085 LOC110613128 LOC110613182 LOC110613243 LOC110613254 LOC110613295 LOC110613324 LOC110613331 LOC110613359 LOC110613360 LOC110613361 LOC110613362 LOC110613364 LOC110613366 LOC110613391 LOC110613395 LOC110613443 LOC110613463 LOC110613465 LOC110613533 LOC110613542 LOC110613544 LOC110613551 LOC110613555
LOC110613566 LOC110613625 LOC110613700 LOC110613721 LOC110613724 LOC110613733 LOC110613763 LOC110613782 LOC110613801 LOC110613804 LOC110613816 LOC110613826 LOC110613850 LOC110613894 LOC110613900 LOC110613935 LOC110613953 LOC110614122 LOC110614127 LOC110614154 LOC110614242 LOC110614268 LOC110614316 LOC110614421 LOC110614471
LOC110614473 LOC110614538 LOC110614578 LOC110614603 LOC110614614 LOC110614667 LOC110614674 LOC110614871 LOC110614878 LOC110614909 LOC110614947 LOC110614952 LOC110614993 LOC110615001 LOC110615025 LOC110615058 LOC110615112 LOC110615183 LOC110615193 LOC110615205 LOC110615232 LOC110615251 LOC110615263 LOC110615265 LOC110615269
LOC110615275 LOC110615284 LOC110615382 LOC110615391 LOC110615422 LOC110615484 LOC110615515 LOC110615523 LOC110615576 LOC110615594 LOC110615608 LOC110615630 LOC110615635 LOC110615669 LOC110615682 LOC110615696 LOC110615697 LOC110615733 LOC110615749 LOC110615753 LOC110615772 LOC110615775 LOC110615806 LOC110615823 LOC110615850
LOC110615851 LOC110615874 LOC110615881 LOC110615890 LOC110615922 LOC110615931 LOC110615956 LOC110615970 LOC110615987 LOC110616017 LOC110616026 LOC110616117 LOC110616124 LOC110616183 LOC110616228 LOC110616298 LOC110616452 LOC110616476 LOC110616595 LOC110616671 LOC110616685 LOC110616703 LOC110616736 LOC110616750 LOC110616777
LOC110616832 LOC110616861 LOC110616870 LOC110616876 LOC110616877 LOC110616880 LOC110616882 LOC110616909 LOC110616925 LOC110616926 LOC110616931 LOC110616978 LOC110616989 LOC110616990 LOC110616997 LOC110617000 LOC110617001 LOC110617023 LOC110617090 LOC110617120 LOC110617178 LOC110617179 LOC110617180 LOC110617183 LOC110617184
LOC110617193 LOC110617195 LOC110617222 LOC110617230 LOC110617245 LOC110617253 LOC110617254 LOC110617255 LOC110617287 LOC110617298 LOC110617304 LOC110617316 LOC110617329 LOC110617372 LOC110617398 LOC110617415 LOC110617416 LOC110617425 LOC110617430 LOC110617475 LOC110617492 LOC110617508 LOC110617512 LOC110617548 LOC110617550
LOC110617552 LOC110617563 LOC110617605 LOC110617631 LOC110617650 LOC110617672 LOC110617682 LOC110617689 LOC110617698 LOC110617756 LOC110617757 LOC110617871 LOC110617899 LOC110617932 LOC110618008 LOC110618013 LOC110618020 LOC110618023 LOC110618046 LOC110618049 LOC110618092 LOC110618129 LOC110618136 LOC110618145 LOC110618197
LOC110618206 LOC110618211 LOC110618222 LOC110618244 LOC110618245 LOC110618261 LOC110618278 LOC110618309 LOC110618312 LOC110618324 LOC110618326 LOC110618591 LOC110618597 LOC110618599 LOC110618601 LOC110618625 LOC110618641 LOC110618744 LOC110618746 LOC110618760 LOC110618777 LOC110618819 LOC110618881 LOC110618886 LOC110618888
LOC110618891 LOC110618902 LOC110618908 LOC110619076 LOC110619148 LOC110619157 LOC110619175 LOC110619186 LOC110619187 LOC110619192 LOC110619255 LOC110619269 LOC110619295 LOC110619305 LOC110619346 LOC110619390 LOC110619397 LOC110619402 LOC110619407 LOC110619413 LOC110619417 LOC110619426 LOC110619428 LOC110619485 LOC110619498
LOC110619506 LOC110619526 LOC110619529 LOC110619562 LOC110619568 LOC110619575 LOC110619580 LOC110619624 LOC110619626 LOC110619647 LOC110619674 LOC110619679 LOC110619708 LOC110619750 LOC110619787 LOC110619797 LOC110619824 LOC110619829 LOC110619831 LOC110619862 LOC110619968 LOC110619970 LOC110619974 LOC110620002 LOC110620019
LOC110620031 LOC110620040 LOC110620068 LOC110620082 LOC110620116 LOC110620125 LOC110620152 LOC110620179 LOC110620185 LOC110620227 LOC110620245 LOC110620260 LOC110620273 LOC110620287 LOC110620342 LOC110620355 LOC110620359 LOC110620383 LOC110620395 LOC110620417 LOC110620423 LOC110620429 LOC110620528 LOC110620542 LOC110620545
LOC110620625 LOC110620637 LOC110620645 LOC110620666 LOC110620708 LOC110620733 LOC110620738 LOC110620747 LOC110620754 LOC110620764 LOC110620770 LOC110620778 LOC110620780 LOC110620796 LOC110620842 LOC110620845 LOC110620861 LOC110620905 LOC110620906 LOC110620939 LOC110620952 LOC110620979 LOC110620983 LOC110620996 LOC110621015
LOC110621022 LOC110621059 LOC110621137 LOC110621143 LOC110621161 LOC110621171 LOC110621174 LOC110621182 LOC110621188 LOC110621263 LOC110621318 LOC110621384 LOC110621390 LOC110621428 LOC110621429 LOC110621430 LOC110621481 LOC110621529 LOC110621605 LOC110621654 LOC110621678 LOC110621699 LOC110621700 LOC110621728 LOC110621786
LOC110621794 LOC110621872 LOC110621876 LOC110621879 LOC110621895 LOC110621962 LOC110621985 LOC110622030 LOC110622070 LOC110622103 LOC110622127 LOC110622156 LOC110622195 LOC110622196 LOC110622242 LOC110622268 LOC110622310 LOC110622369 LOC110622380 LOC110622393 LOC110622417 LOC110622420 LOC110622430 LOC110622435 LOC110622437
LOC110622439 LOC110622444 LOC110622445 LOC110622446 LOC110622473 LOC110622507 LOC110622610 LOC110622615 LOC110622640 LOC110622700 LOC110622709 LOC110622713 LOC110622734 LOC110622735 LOC110622747 LOC110622755 LOC110622769 LOC110622774 LOC110622800 LOC110622829 LOC110622833 LOC110622849 LOC110622858 LOC110622878 LOC110622883
LOC110622884 LOC110622891 LOC110622924 LOC110622946 LOC110622999 LOC110623046 LOC110623071 LOC110623088 LOC110623154 LOC110623165 LOC110623170 LOC110623187 LOC110623188 LOC110623220 LOC110623370 LOC110623420 LOC110623435 LOC110623502 LOC110623506 LOC110623524 LOC110623557 LOC110623567 LOC110623568 LOC110623642 LOC110623651
LOC110623691 LOC110623715 LOC110623719 LOC110623731 LOC110623811 LOC110623863 LOC110623888 LOC110623901 LOC110623927 LOC110623986 LOC110623996 LOC110624015 LOC110624016 LOC110624026 LOC110624054 LOC110624151 LOC110624177 LOC110624200 LOC110624258 LOC110624278 LOC110624293 LOC110624305 LOC110624407 LOC110624410 LOC110624413
LOC110624439 LOC110624440 LOC110624467 LOC110624468 LOC110624479 LOC110624486 LOC110624490 LOC110624493 LOC110624583 LOC110624595 LOC110624597 LOC110624602 LOC110624618 LOC110624633 LOC110624655 LOC110624660 LOC110624662 LOC110624671 LOC110624706 LOC110624710 LOC110624717 LOC110624793 LOC110624806 LOC110624816 LOC110624823
LOC110624837 LOC110624859 LOC110624861 LOC110624881 LOC110624919 LOC110625055 LOC110625069 LOC110625095 LOC110625125 LOC110625153 LOC110625181 LOC110625187 LOC110625236 LOC110625242 LOC110625247 LOC110625261 LOC110625370 LOC110625440 LOC110625510 LOC110625543 LOC110625581 LOC110625583 LOC110625584 LOC110625585 LOC110625587
LOC110625727 LOC110625756 LOC110625760 LOC110625794 LOC110625795 LOC110625819 LOC110625850 LOC110625861 LOC110625870 LOC110625889 LOC110625948 LOC110625975 LOC110626003 LOC110626006 LOC110626013 LOC110626042 LOC110626044 LOC110626063 LOC110626099 LOC110626126 LOC110626157 LOC110626182 LOC110626218 LOC110626298 LOC110626307
LOC110626313 LOC110626344 LOC110626361 LOC110626389 LOC110626391 LOC110626405 LOC110626408 LOC110626413 LOC110626431 LOC110626456 LOC110626460 LOC110626472 LOC110626517 LOC110626518 LOC110626536 LOC110626542 LOC110626598 LOC110626600 LOC110626668 LOC110626734 LOC110626739 LOC110626761 LOC110626789 LOC110626811 LOC110626825
LOC110626827 LOC110626828 LOC110626863 LOC110626872 LOC110626938 LOC110626964 LOC110626972 LOC110626995 LOC110627037 LOC110627155 LOC110627167 LOC110627174 LOC110627260 LOC110627274 LOC110627321 LOC110627415 LOC110627431 LOC110627447 LOC110627479 LOC110627481 LOC110627489 LOC110627503 LOC110627509 LOC110627556 LOC110627598
LOC110627681 LOC110627721 LOC110627728 LOC110627764 LOC110627794 LOC110627828 LOC110627835 LOC110627842 LOC110627851 LOC110627875 LOC110627911 LOC110627934 LOC110628000 LOC110628003 LOC110628057 LOC110628068 LOC110628076 LOC110628113 LOC110628118 LOC110628126 LOC110628130 LOC110628151 LOC110628155 LOC110628157 LOC110628185
LOC110628199 LOC110628204 LOC110628215 LOC110628225 LOC110628240 LOC110628242 LOC110628256 LOC110628264 LOC110628270 LOC110628283 LOC110628302 LOC110628309 LOC110628323 LOC110628329 LOC110628339 LOC110628368 LOC110628371 LOC110628384 LOC110628407 LOC110628408 LOC110628455 LOC110628475 LOC110628521 LOC110628573 LOC110628577
LOC110628580 LOC110628591 LOC110628610 LOC110628702 LOC110628715 LOC110628733 LOC110628744 LOC110628828 LOC110628833 LOC110628864 LOC110628889 LOC110628892 LOC110628933 LOC110628971 LOC110629018 LOC110629048 LOC110629086 LOC110629121 LOC110629128 LOC110629320 LOC110629329 LOC110629330 LOC110629378 LOC110629381 LOC110629443
LOC110629487 LOC110629509 LOC110629553 LOC110629603 LOC110629611 LOC110629702 LOC110629735 LOC110629758 LOC110629778 LOC110629810 LOC110629821 LOC110629823 LOC110629840 LOC110629859 LOC110629883 LOC110629898 LOC110629899 LOC110629900 LOC110629915 LOC110629922 LOC110629940 LOC110629945 LOC110629950 LOC110629954 LOC110629955
LOC110629967 LOC110629984 LOC110629985 LOC110629986 LOC110630051 LOC110630061 LOC110630072 LOC110630082 LOC110630084 LOC110630092 LOC110630113 LOC110630140 LOC110630202 LOC110630204 LOC110630214 LOC110630215 LOC110630248 LOC110630264 LOC110630269 LOC110630275 LOC110630331 LOC110630341 LOC110630351 LOC110630356 LOC110630488
LOC110630497 LOC110630507 LOC110630541 LOC110630543 LOC110630560 LOC110630580 LOC110630587 LOC110630659 LOC110630667 LOC110630721 LOC110630733 LOC110630782 LOC110630805 LOC110630883 LOC110630913 LOC110630968 LOC110630973 LOC110630974 LOC110630998 LOC110631021 LOC110631081 LOC110631084 LOC110631102 LOC110631124 LOC110631160
LOC110631167 LOC110631197 LOC110631198 LOC110631240 LOC110631242 LOC110631246 LOC110631265 LOC110631266 LOC110631300 LOC110631330 LOC122721180 LOC122721187 LOC122721215 LOC122721322 LOC122721462 LOC122722117 LOC122722125 LOC122723303 manes.01g002200 manes.01g013000 manes.01g101900 manes.01g258200 manes.02g003400 manes.02g079200 manes.02g117100
manes.02g128900 manes.02g129000 manes.02g129100 manes.02g129200 manes.02g129400 manes.02g137800 manes.02g150400 manes.02g170200 manes.02g170400 manes.02g170500 manes.02g170600 manes.02g190000 manes.02g194500 manes.03g063500 manes.03g067900 manes.03g070900 manes.03g092300 manes.03g117600 manes.03g118000 manes.03g119100 manes.04g009300 manes.04g099500 manes.04g112200 manes.04g121700 manes.05g043100
manes.05g078700 manes.05g098400 manes.05g111500 manes.05g166400 manes.05g167100 manes.06g011100 manes.06g011200 manes.06g011300 manes.06g011900 manes.06g026500 manes.06g028900 manes.06g089400 manes.07g016600 manes.07g127700 manes.07g128000 manes.07g128100 manes.08g014700 manes.08g085600 manes.08g090300 manes.08g091000 manes.08g105500 manes.09g041800 manes.10g015600 manes.10g093600 manes.10g112900
manes.10g114600 manes.10g114700 manes.10g128300 manes.11g007900 manes.11g023300 manes.11g119100 manes.11g125000 manes.11g159400 manes.12g114600 manes.12g123600 manes.12g123800 manes.13g022700 manes.13g068900 manes.13g069600 manes.13g088600 manes.13g103200 manes.14g019300 manes.14g051400 manes.14g155800 manes.15g024900 manes.15g107200 manes.15g107300 manes.15g124600 manes.15g139300 manes.16g013800
manes.16g013900 manes.16g014000 manes.16g014200 manes.16g014300 manes.16g014600 manes.16g014800 manes.16g014900 manes.16g015000 manes.16g017800 manes.16g018300 manes.16g018500 manes.16g018600 manes.16g018900 manes.16g019100 manes.16g044500 manes.16g122800 manes.17g007300 manes.17g061000 manes.17g094100 manes.17g100300 manes.18g084400 manes.18g100200 manes.18g127600 manes.s001200 manes.s001300
manes.s003100 manes.s017300 manes.s023500 manes.s025400 manes.s026500 manes.s034500 manes.s035500 manes.s039700 manes.s039800 manes.s039900 manes.s040000 manes.s040300 manes.s047400 manes.s052400 manes.s052500 manes.s052600 manes.s053500 manes.s057300 manes.s072800 manes.s076400 manes.s077600 manes.s079000 manes.s086800 manes.s090200 manes.s091200
manes.s096200 manes.s099200

Protein modification > ADP-ribosylation (5):
LOC110612715, LOC110616013, LOC110616356, LOC110619941, LOC110625473

Protein modification > tyrosine sulfation (1):
LOC110613871

Protein modification > S-nitrosylation (5):
LOC110616302 LOC110605877 LOC110601662 LOC110627351 LOC110630252

Protein modification > S-glutathionylation (25):
- LOC110600791 (glutaredoxin-C9)
- LOC110601680 (glutaredoxin)
- LOC110602361 (monothiol glutaredoxin-S10)
- LOC110602362 (monothiol glutaredoxin-S2)
- LOC110603335 (glutaredoxin-C6)
- LOC110603366 (glutaredoxin-C9)
- LOC110605518 (glutaredoxin-C9)
- LOC110610015 (glutaredoxin-C3)
- LOC110610704 (monothiol glutaredoxin-S9)
- LOC110611124 (glutaredoxin-C6)
- LOC110612267 (monothiol glutaredoxin-S2)
- LOC110612295 (monothiol glutaredoxin-S1)
- LOC110615985 (monothiol glutaredoxin-S6)
- LOC110616762 (glutaredoxin-C4)
- LOC110617481 (glutaredoxin)
- LOC110626586 (monothiol glutaredoxin-S6)
- LOC110627019 (glutaredoxin-C5)
- LOC110628837 (glutaredoxin-C1)
- LOC110629449 (glutaredoxin-C9)
- LOC110629644 (glutaredoxin-C1)
- LOC110630294 (monothiol glutaredoxin-S10)
- LOC110631080 (glutaredoxin)
- LOC122723640 (glutaredoxin-C11-like)
- LOC122723641 (monothiol glutaredoxin-S9-like)
- LOC122725064 (glutaredoxin-C11-like)

Protein modification > hydroxylation (11):
LOC110628326, LOC110602545, LOC110619712, LOC110616919, LOC110614655, LOC110607006, manes.02g110300, LOC110613517, manes.17g023800, LOC110616270, LOC110602139
